Target: Hoxb13
Organism: Mus musculus (translated from human by orthology)
Evidence: text mining, prediction, high-throughput screens or automatic expansion of pathway diagrams; not curated as such by hand
Identifier: P70321
Protein name: Homeobox protein Hox-B13

Text-mined or predicted regulation:
- Foxa1 (Hepatocyte nuclear factor 3-alpha) induces transcription of Hoxb13 [GEREDB; PMID 20018680]
- Transcription factors without a cited paper, each regulates transcription of Hoxb13: Ctcf, Hnf4a, Prdm14 [PAZAR, DoRothEA confidence D]; Egr1 [JASPAR, PAZAR, DoRothEA confidence C]; Suz12 [ENCODE-proximal]; Zzz3 [ReMap, DoRothEA confidence D]